Vesicle trafficking > post-Golgi trafficking
Chenopodium quinoa, MapMan bin assignment (PLAZA 5.0)

Identifier: 22.3
Parent bin: Vesicle trafficking
Child terms with annotated genes: Vesicle trafficking > post-Golgi trafficking > clathrin coated vesicle (CCV) machinery (86); Vesicle trafficking > post-Golgi trafficking > coat protein recruiting (47); Vesicle trafficking > post-Golgi trafficking > vacuolar protein sorting (14); Vesicle trafficking > post-Golgi trafficking > vesicle tethering (184); Vesicle trafficking > post-Golgi trafficking > target membrane fusion (124)

Vesicle trafficking > post-Golgi trafficking > clathrin coated vesicle (CCV) machinery (86):
AUR62012270 LOC110724574 AUR62012098 AUR62010715 LOC110714800 LOC110715322 AUR62033219 AUR62022169 LOC110718079 LOC110729840 LOC110688234 LOC110732528 LOC110712623 LOC110706879 AUR62029899 AUR62012381 AUR62004783 LOC110711655 AUR62038506 LOC110692306 LOC110699054 LOC110727460 AUR62010218 LOC110704912 LOC110692734
AUR62023022 LOC110699261 AUR62015672 LOC110730195 AUR62021348 AUR62030758 AUR62017660 LOC110709744 AUR62021301 LOC110709217 LOC110699630 AUR62041683 AUR62033272 LOC110736631 AUR62010172 AUR62012868 AUR62005349 LOC110682519 LOC110711109 LOC110686384 AUR62031524 AUR62013214 LOC110701300 LOC110694692 LOC110736528
LOC110685823 AUR62014172 AUR62034148 LOC110704031 LOC110706696 AUR62038505 LOC110694477 LOC110681677 AUR62035136 LOC110683222 AUR62007568 LOC110685948 LOC110683495 LOC110682489 AUR62033807 LOC110705628 LOC110727102 LOC110701200 AUR62015197 LOC110694384 AUR62012233 AUR62036405 LOC110687943 AUR62021313 LOC110698908
LOC110699297 LOC110724822 LOC110721617 LOC110692263 LOC110721018 LOC110681805 LOC110693589 LOC110731796 LOC110725722 AUR62031521 AUR62014001

Vesicle trafficking > post-Golgi trafficking > coat protein recruiting (47):
LOC110693538, LOC110706815, AUR62010132, AUR62015604, LOC110708782, AUR62011009, LOC110711862, AUR62038250, AUR62021520, AUR62039320, LOC110733858, LOC110713109, LOC110700030, LOC110693203, AUR62002578, LOC110702018, AUR62013125, LOC110720814, LOC110696589, LOC110721085, LOC110734236, LOC110716438, LOC110686869, AUR62012871, LOC110682109,
LOC110682351, AUR62039985, LOC110732544, LOC110726778, AUR62043298, LOC110701208, LOC110706370, AUR62030000, LOC110730182, LOC110713906, AUR62036504, LOC110721414, AUR62028845, LOC110738141, LOC110694175, LOC110713128, LOC110699586, LOC110684009, AUR62037731, LOC110736537, AUR62010209, AUR62028161

Vesicle trafficking > post-Golgi trafficking > vacuolar protein sorting (14):
AUR62017945, AUR62021478, AUR62003635, LOC110731681, LOC110730704, LOC110713979, LOC110692177, LOC110724970, LOC110734728, AUR62007980, AUR62010968, LOC110731518, LOC110690711, AUR62003160

Vesicle trafficking > post-Golgi trafficking > vesicle tethering (184):
LOC110687962, AUR62010900, LOC110704179, AUR62019575, LOC110685791, AUR62035393, LOC110693592, LOC110731594, LOC110699445, LOC110702072, AUR62035657, LOC110732466, LOC110707210, LOC110733046, LOC110685449, LOC110716231, LOC110699569, LOC110694018, AUR62024191, LOC110683067, AUR62043348, LOC110709805, AUR62017814, AUR62020831, LOC110692658,
LOC110714211, AUR62004968, LOC110725634, AUR62041008, AUR62035385, LOC110682212, AUR62042012, AUR62023019, LOC110713976, LOC110698791, LOC110693225, AUR62015097, AUR62026954, LOC110706152, LOC110706067, AUR62038122, LOC110714861, LOC110711521, LOC110704180, LOC110739110, LOC110738764, LOC110712965, LOC110684298, AUR62028144, LOC110693699,
LOC110711681, LOC110682484, AUR62010026, AUR62022296, AUR62036089, LOC110735517, LOC110737738, LOC110730323, LOC110699693, AUR62031571, AUR62041377, AUR62001383, AUR62012448, LOC110711429, LOC110731710, LOC110734327, AUR62024364, LOC110723420, AUR62024027, LOC110715284, LOC110714188, AUR62000993, LOC110726741, AUR62037499, LOC110699702,
LOC110717331, AUR62041186, LOC110682136, LOC110738871, AUR62021427, AUR62043660, AUR62007051, AUR62015228, AUR62002362, LOC110729421, AUR62008751, LOC110712349, AUR62004756, LOC110734299, LOC110724877, LOC110728127, LOC110730248, AUR62041380, LOC110702875, LOC110731652, AUR62021345, AUR62018030, AUR62037705, LOC110726961, LOC110721546,
AUR62010982, LOC110724878, AUR62031109, LOC110740199, AUR62019458, LOC110732394, LOC110684156, AUR62015670, LOC110721025, LOC110684111, LOC110723928, AUR62041621, AUR62026613, LOC110683997, LOC110694686, AUR62026614, AUR62020295, LOC110738639, AUR62028436, AUR62026961, LOC110712883, AUR62021491, LOC110703381, LOC110717450, AUR62043082,
AUR62040426, AUR62015624, AUR62022133, LOC110707052, LOC110738149, AUR62011136, LOC110698637, AUR62034774, LOC110692709, LOC110699696, AUR62025810, LOC110736301, LOC110687823, AUR62034472, LOC110684566, AUR62023906, AUR62024999, LOC110711222, AUR62031534, AUR62016979, AUR62037735, AUR62028528, LOC110720809, LOC110725304, AUR62028457,
AUR62003497, LOC110716107, LOC110739942, LOC110737570, LOC110692303, LOC110713798, LOC110682181, AUR62021513, LOC110704022, LOC110690228, LOC110738759, LOC110718269, LOC110733802, LOC110705625, LOC110689754, AUR62016727, AUR62012162, AUR62012412, LOC110733076, LOC110703226, AUR62036172, LOC110700178, LOC110688510, LOC110716819, LOC110716436,
LOC110698013, AUR62001832, LOC110713983, AUR62037113, LOC110701930, LOC110722766, AUR62041305, AUR62025880, AUR62040433

Vesicle trafficking > post-Golgi trafficking > target membrane fusion (124):
AUR62004387, LOC110698121, LOC110714213, AUR62038112, AUR62024190, AUR62011032, LOC110700634, LOC110734970, LOC110733149, AUR62017471, LOC110714265, AUR62038544, LOC110725862, AUR62022860, LOC110684022, AUR62007941, AUR62000704, LOC110730267, LOC110689645, AUR62012655, AUR62044746, AUR62028192, AUR62011179, LOC110717239, AUR62020322,
LOC110682504, AUR62002400, AUR62039509, AUR62031537, AUR62037643, LOC110725680, AUR62042866, LOC110699365, AUR62030826, LOC110721470, LOC110689123, AUR62019000, AUR62017470, LOC110700669, AUR62018460, LOC110683667, AUR62007336, AUR62012263, AUR62025504, LOC110731116, LOC110733914, LOC110690289, LOC110714728, LOC110728084, LOC110725588,
LOC110729451, LOC110738729, LOC110734384, AUR62037380, AUR62025001, LOC110688835, LOC110733829, AUR62012330, AUR62031835, AUR62021635, AUR62021415, LOC110726377, LOC110732180, LOC110683130, LOC110729085, AUR62021001, AUR62030493, LOC110697483, AUR62040491, LOC110738881, AUR62036357, LOC110703712, AUR62005762, AUR62039179, AUR62032348,
AUR62036358, AUR62022594, AUR62010910, LOC110733830, LOC110730135, AUR62006084, AUR62015477, AUR62028795, AUR62018432, AUR62034292, LOC110687033, LOC110733993, AUR62005255, LOC110683276, LOC110699290, AUR62033108, LOC110726170, AUR62027843, AUR62002075, AUR62020262, LOC110693277, LOC110687382, AUR62026987, LOC110728061, LOC110710144,
AUR62030827, LOC110706372, LOC110722151, LOC110701162, AUR62015990, LOC110736481, AUR62033107, AUR62019410, AUR62027245, LOC110683633, AUR62039615, AUR62001521, AUR62015900, AUR62002260, LOC110717381, LOC110722387, LOC110732444, AUR62005845, AUR62029979, AUR62012228, LOC110727958, LOC110727900, LOC110683197, LOC110685809
